Dimethylallyl diphosphate biosynthesis in Capnocytophaga ochracea DSM 7271

Class: Isoprenoid biosynthesis. Proteins placed by automatic annotation (unreviewed entries).

Other members. Genes: Coch_2043 (C7M9K3)
